# Fatty acid degradation - Colwellia sp. PAMC 21821
KEGG pathway colw00071
Organism: Colwellia sp. PAMC 21821 (Prokaryotes > Bacteria > other Gammaproteobacteria > Colwellia)
Genes are placed on KEGG's reference pathway by orthology. The organism may not use every step.
Class: Metabolism > Lipid metabolism

[beta-Oxidation (module M00087, complete in this genome)]
1. Palmitoyl-CoA => trans-Hexadec-2-enoyl-CoA. Palmitoyl-CoA + FAD <=> trans-Hexadec-2-enoyl-CoA + FADH2 (R01279, EC 1.3.8.7, 1.3.99.-). Catalysed by acyl-CoA dehydrogenase: A3Q33_17240; acyl-CoA dehydrogenase: fadE (A3Q33_20090).
2. trans-Hexadec-2-enoyl-CoA <=> (S)-3-Hydroxyhexadecanoyl-CoA. (S)-3-Hydroxyhexadecanoyl-CoA <=> trans-Hexadec-2-enoyl-CoA + H2O (R04738, EC 4.2.1.17). Catalysed by enoyl-CoA hydratase: A3Q33_04025, A3Q33_18785; 3-hydroxyacyl-CoA dehydrogenase / enoyl-CoA hydratase / 3-hydroxybutyryl-CoA epimerase: fadJ (A3Q33_04095); 3-hydroxyacyl-CoA dehydrogenase / enoyl-CoA hydratase / 3-hydroxybutyryl-CoA epimerase / enoyl-CoA isomerase: fadB (A3Q33_11005).
3. (S)-3-Hydroxyhexadecanoyl-CoA <=> 3-Oxopalmitoyl-CoA. (S)-3-Hydroxyhexadecanoyl-CoA + NAD+ <=> 3-Oxopalmitoyl-CoA + NADH + H+ (R04737, EC 1.1.1.35). Catalysed by 3-hydroxyacyl-CoA dehydrogenase / enoyl-CoA hydratase / 3-hydroxybutyryl-CoA epimerase: fadJ; 3-hydroxyacyl-CoA dehydrogenase / enoyl-CoA hydratase / 3-hydroxybutyryl-CoA epimerase / enoyl-CoA isomerase: fadB; 3-hydroxyacyl-CoA dehydrogenase: A3Q33_00935.
4. 3-Oxopalmitoyl-CoA <=> Tetradecanoyl-CoA + Acetyl-CoA. Tetradecanoyl-CoA + Acetyl-CoA <=> CoA + 3-Oxopalmitoyl-CoA (R03991, EC 2.3.1.16). Catalysed by acetyl-CoA acyltransferase: fadA (A3Q33_11010).
5. Tetradecanoyl-CoA => trans-Tetradec-2-enoyl-CoA. Tetradecanoyl-CoA + FAD <=> trans-Tetradec-2-enoyl-CoA + FADH2 (R03990, EC 1.3.8.7, 1.3.99.-). Catalysed by acyl-CoA dehydrogenase: A3Q33_17240; acyl-CoA dehydrogenase: fadE.
6. trans-Tetradec-2-enoyl-CoA <=> (S)-3-Hydroxytetradecanoyl-CoA. (S)-3-Hydroxytetradecanoyl-CoA <=> trans-Tetradec-2-enoyl-CoA + H2O (R04740, EC 4.2.1.17). Catalysed by enoyl-CoA hydratase: A3Q33_04025, A3Q33_18785; 3-hydroxyacyl-CoA dehydrogenase / enoyl-CoA hydratase / 3-hydroxybutyryl-CoA epimerase: fadJ; 3-hydroxyacyl-CoA dehydrogenase / enoyl-CoA hydratase / 3-hydroxybutyryl-CoA epimerase / enoyl-CoA isomerase: fadB.
7. (S)-3-Hydroxytetradecanoyl-CoA <=> 3-Oxotetradecanoyl-CoA. (S)-3-Hydroxytetradecanoyl-CoA + NAD+ <=> 3-Oxotetradecanoyl-CoA + NADH (R04739, EC 1.1.1.35). Catalysed by 3-hydroxyacyl-CoA dehydrogenase / enoyl-CoA hydratase / 3-hydroxybutyryl-CoA epimerase: fadJ; 3-hydroxyacyl-CoA dehydrogenase / enoyl-CoA hydratase / 3-hydroxybutyryl-CoA epimerase / enoyl-CoA isomerase: fadB; 3-hydroxyacyl-CoA dehydrogenase: A3Q33_00935.
8. 3-Oxotetradecanoyl-CoA <=> Lauroyl-CoA + Acetyl-CoA. Lauroyl-CoA + Acetyl-CoA <=> CoA + 3-Oxotetradecanoyl-CoA (R03858, EC 2.3.1.16). Catalysed by acetyl-CoA acyltransferase: fadA.
9. Lauroyl-CoA => 2-trans-Dodecenoyl-CoA. Lauroyl-CoA + FAD <=> 2-trans-Dodecenoyl-CoA + FADH2 (R03857, EC 1.3.8.7, 1.3.99.-). Catalysed by acyl-CoA dehydrogenase: A3Q33_17240; acyl-CoA dehydrogenase: fadE.
10. 2-trans-Dodecenoyl-CoA <=> (S)-3-Hydroxydodecanoyl-CoA. (S)-3-Hydroxydodecanoyl-CoA <=> 2-trans-Dodecenoyl-CoA + H2O (R04170, EC 4.2.1.17). Catalysed by enoyl-CoA hydratase: A3Q33_04025, A3Q33_18785; 3-hydroxyacyl-CoA dehydrogenase / enoyl-CoA hydratase / 3-hydroxybutyryl-CoA epimerase: fadJ; 3-hydroxyacyl-CoA dehydrogenase / enoyl-CoA hydratase / 3-hydroxybutyryl-CoA epimerase / enoyl-CoA isomerase: fadB.
11. (S)-3-Hydroxydodecanoyl-CoA <=> 3-Oxododecanoyl-CoA. (S)-3-Hydroxydodecanoyl-CoA + NAD+ <=> 3-Oxododecanoyl-CoA + NADH + H+ (R04741, EC 1.1.1.35). Catalysed by 3-hydroxyacyl-CoA dehydrogenase / enoyl-CoA hydratase / 3-hydroxybutyryl-CoA epimerase: fadJ; 3-hydroxyacyl-CoA dehydrogenase / enoyl-CoA hydratase / 3-hydroxybutyryl-CoA epimerase / enoyl-CoA isomerase: fadB; 3-hydroxyacyl-CoA dehydrogenase: A3Q33_00935.
12. 3-Oxododecanoyl-CoA <=> Decanoyl-CoA + Acetyl-CoA. Decanoyl-CoA + Acetyl-CoA <=> CoA + 3-Oxododecanoyl-CoA (R04742, EC 2.3.1.16). Catalysed by acetyl-CoA acyltransferase: fadA.
13. Decanoyl-CoA => trans-Dec-2-enoyl-CoA. Decanoyl-CoA + FAD <=> trans-Dec-2-enoyl-CoA + FADH2 (R04754, EC 1.3.8.7, 1.3.99.-). Catalysed by acyl-CoA dehydrogenase: A3Q33_17240; acyl-CoA dehydrogenase: fadE.
14. trans-Dec-2-enoyl-CoA <=> (S)-Hydroxydecanoyl-CoA. (S)-Hydroxydecanoyl-CoA <=> trans-Dec-2-enoyl-CoA + H2O (R04744, EC 4.2.1.17). Catalysed by enoyl-CoA hydratase: A3Q33_04025, A3Q33_18785; 3-hydroxyacyl-CoA dehydrogenase / enoyl-CoA hydratase / 3-hydroxybutyryl-CoA epimerase: fadJ; 3-hydroxyacyl-CoA dehydrogenase / enoyl-CoA hydratase / 3-hydroxybutyryl-CoA epimerase / enoyl-CoA isomerase: fadB.
15. (S)-Hydroxydecanoyl-CoA <=> 3-Oxodecanoyl-CoA. (S)-Hydroxydecanoyl-CoA + NAD+ <=> 3-Oxodecanoyl-CoA + NADH + H+ (R04743, EC 1.1.1.35). Catalysed by 3-hydroxyacyl-CoA dehydrogenase: A3Q33_00935.
16. 3-Oxodecanoyl-CoA <=> Octanoyl-CoA + Acetyl-CoA. Octanoyl-CoA + Acetyl-CoA <=> CoA + 3-Oxodecanoyl-CoA (R03778, EC 2.3.1.16). Catalysed by acetyl-CoA acyltransferase: fadA.
17. Octanoyl-CoA => trans-Oct-2-enoyl-CoA. Octanoyl-CoA + FAD <=> trans-Oct-2-enoyl-CoA + FADH2 (R03777, EC 1.3.8.7, 1.3.99.-). Catalysed by acyl-CoA dehydrogenase: A3Q33_17240; acyl-CoA dehydrogenase: fadE.
18. trans-Oct-2-enoyl-CoA <=> (S)-3-Hydroxyoctanoyl-CoA. (S)-3-Hydroxyoctanoyl-CoA <=> trans-Oct-2-enoyl-CoA + H2O (R04746, EC 4.2.1.17). Catalysed by enoyl-CoA hydratase: A3Q33_04025, A3Q33_18785; 3-hydroxyacyl-CoA dehydrogenase / enoyl-CoA hydratase / 3-hydroxybutyryl-CoA epimerase: fadJ; 3-hydroxyacyl-CoA dehydrogenase / enoyl-CoA hydratase / 3-hydroxybutyryl-CoA epimerase / enoyl-CoA isomerase: fadB.
19. (S)-3-Hydroxyoctanoyl-CoA <=> 3-Oxooctanoyl-CoA. (S)-3-Hydroxyoctanoyl-CoA + NAD+ <=> 3-Oxooctanoyl-CoA + NADH + H+ (R04745, EC 1.1.1.35). Catalysed by 3-hydroxyacyl-CoA dehydrogenase / enoyl-CoA hydratase / 3-hydroxybutyryl-CoA epimerase: fadJ; 3-hydroxyacyl-CoA dehydrogenase / enoyl-CoA hydratase / 3-hydroxybutyryl-CoA epimerase / enoyl-CoA isomerase: fadB; 3-hydroxyacyl-CoA dehydrogenase: A3Q33_00935.
20. 3-Oxooctanoyl-CoA <=> Hexanoyl-CoA + Acetyl-CoA. Hexanoyl-CoA + Acetyl-CoA <=> CoA + 3-Oxooctanoyl-CoA (R04747, EC 2.3.1.16). Catalysed by acetyl-CoA acyltransferase: fadA.
21. Hexanoyl-CoA => trans-Hex-2-enoyl-CoA. Hexanoyl-CoA + FAD <=> trans-Hex-2-enoyl-CoA + FADH2 (R04751, EC 1.3.8.7, 1.3.99.-). Catalysed by acyl-CoA dehydrogenase: A3Q33_17240; acyl-CoA dehydrogenase: fadE.
22. trans-Hex-2-enoyl-CoA <=> (S)-Hydroxyhexanoyl-CoA. (S)-Hydroxyhexanoyl-CoA <=> trans-Hex-2-enoyl-CoA + H2O (R04749, EC 4.2.1.17). Catalysed by enoyl-CoA hydratase: A3Q33_04025, A3Q33_18785; 3-hydroxyacyl-CoA dehydrogenase / enoyl-CoA hydratase / 3-hydroxybutyryl-CoA epimerase: fadJ; 3-hydroxyacyl-CoA dehydrogenase / enoyl-CoA hydratase / 3-hydroxybutyryl-CoA epimerase / enoyl-CoA isomerase: fadB.
23. (S)-Hydroxyhexanoyl-CoA <=> 3-Oxohexanoyl-CoA. (S)-Hydroxyhexanoyl-CoA + NAD+ <=> 3-Oxohexanoyl-CoA + NADH + H+ (R04748, EC 1.1.1.35). Catalysed by 3-hydroxyacyl-CoA dehydrogenase / enoyl-CoA hydratase / 3-hydroxybutyryl-CoA epimerase: fadJ; 3-hydroxyacyl-CoA dehydrogenase / enoyl-CoA hydratase / 3-hydroxybutyryl-CoA epimerase / enoyl-CoA isomerase: fadB; 3-hydroxyacyl-CoA dehydrogenase: A3Q33_00935.
24. 3-Oxohexanoyl-CoA <=> Butanoyl-CoA + Acetyl-CoA. Acetyl-CoA + Butanoyl-CoA <=> CoA + 3-Oxohexanoyl-CoA (R01177, EC 2.3.1.16, 2.3.1.9). Catalysed by acetyl-CoA C-acetyltransferase: A3Q33_18510, A3Q33_18645, A3Q33_15565, A3Q33_18695; acetyl-CoA acyltransferase: fadA.
25. Butanoyl-CoA => Crotonoyl-CoA. Butanoyl-CoA + FAD <=> FADH2 + Crotonoyl-CoA (R01175, EC 1.3.8.7, 1.3.99.-). Catalysed by acyl-CoA dehydrogenase: A3Q33_17240; acyl-CoA dehydrogenase: fadE.
26. Crotonoyl-CoA <=> (S)-3-Hydroxybutanoyl-CoA. (S)-3-Hydroxybutanoyl-CoA <=> Crotonoyl-CoA + H2O (R03026, EC 4.2.1.17). Catalysed by enoyl-CoA hydratase: A3Q33_04025, A3Q33_18785; 3-hydroxyacyl-CoA dehydrogenase / enoyl-CoA hydratase / 3-hydroxybutyryl-CoA epimerase: fadJ; 3-hydroxyacyl-CoA dehydrogenase / enoyl-CoA hydratase / 3-hydroxybutyryl-CoA epimerase / enoyl-CoA isomerase: fadB.
27. (S)-3-Hydroxybutanoyl-CoA <=> Acetoacetyl-CoA. (S)-3-Hydroxybutanoyl-CoA + NAD+ <=> Acetoacetyl-CoA + NADH + H+ (R01975, EC 1.1.1.35). Catalysed by 3-hydroxyacyl-CoA dehydrogenase / enoyl-CoA hydratase / 3-hydroxybutyryl-CoA epimerase: fadJ; 3-hydroxyacyl-CoA dehydrogenase / enoyl-CoA hydratase / 3-hydroxybutyryl-CoA epimerase / enoyl-CoA isomerase: fadB; 3-hydroxyacyl-CoA dehydrogenase: A3Q33_00935.
28. Acetoacetyl-CoA <=> Acetyl-CoA. 2 Acetyl-CoA <=> CoA + Acetoacetyl-CoA (R00238, EC 2.3.1.16, 2.3.1.9). Catalysed by acetyl-CoA C-acetyltransferase: A3Q33_18510, A3Q33_18645, A3Q33_15565, A3Q33_18695; acetyl-CoA acyltransferase: fadA.

[Further reactions]
Hexadecanoic acid <=> Palmitoyl-CoA. ATP + Hexadecanoic acid + CoA <=> AMP + Palmitoyl-CoA + Diphosphate (R01280, EC 6.2.1.3). Catalysed by long-chain-fatty-acid---CoA ligase: A3Q33_17260, A3Q33_12140, A3Q33_15870.
(S)-3-Hydroxybutanoyl-CoA <=> (R)-3-Hydroxybutanoyl-CoA (R03276, EC 5.1.2.3). Catalysed by 3-hydroxyacyl-CoA dehydrogenase / enoyl-CoA hydratase / 3-hydroxybutyryl-CoA epimerase: fadJ; 3-hydroxyacyl-CoA dehydrogenase / enoyl-CoA hydratase / 3-hydroxybutyryl-CoA epimerase / enoyl-CoA isomerase: fadB.
Glutaryl-CoA => Crotonoyl-CoA. Glutaryl-CoA + FAD <=> FADH2 + Crotonoyl-CoA + CO2 (R02487, EC 1.3.8.6). Catalysed by glutaryl-CoA dehydrogenase: A3Q33_00890, A3Q33_11690, A3Q33_19435.
cis,cis-3,6-Dodecadienoyl-CoA <=> trans,cis-Lauro-2,6-dienoyl-CoA (R04756, EC 5.3.3.8). Catalysed by 3-hydroxyacyl-CoA dehydrogenase / enoyl-CoA hydratase / 3-hydroxybutyryl-CoA epimerase / enoyl-CoA isomerase: fadB.
Primary alcohol <=> Aldehyde. Primary alcohol + NAD+ <=> Aldehyde + NADH + H+ (R00623, EC 1.1.1.1). Catalysed by S-(hydroxymethyl)glutathione dehydrogenase / alcohol dehydrogenase: A3Q33_19690.
Aldehyde <=> Fatty acid. Aldehyde + NAD+ + H2O <=> Fatty acid + NADH + H+ (R00631, EC 1.2.1.3). Catalysed by aldehyde dehydrogenase (NAD+): A3Q33_19475, A3Q33_05695.

[Modules complete in this genome]
beta-Oxidation, acyl-CoA synthesis (M00086)
beta-Oxidation (M00087)
